# Protein biosynthesis > ribosome biogenesis > large ribosomal subunit (LSU) > LSU processome > pre-60S ribosomal subunit nuclear export > ATP-dependent export factor (MDN1)

Organism: Glycine max
Source: MapMan bin assignment (PLAZA 5.0)

Genes assigned to this bin (2):
- LOC102663906 (midasin)
- LOC102669841 (midasin)

Identifier: 17.1.2.2.2.4
Parent bin: Protein biosynthesis > ribosome biogenesis > large ribosomal subunit (LSU) > LSU processome > pre-60S ribosomal subunit nuclear export
